A KEGG organism pathway
Organism: Paenibacillus albicereus (Prokaryotes > Bacteria > Bacilli > Paenibacillus)
Derived from the reference map by orthology, which does not show that the pathway is active here.

## Reaction sequence 1
Step 1: beta-D-Glucose 6-phosphate => D-Glucono-1,5-lactone 6-phosphate. beta-D-Glucose 6-phosphate + NADP+ <=> D-Glucono-1,5-lactone 6-phosphate + NADPH + H+ (R02736, EC 1.1.1.363, 1.1.1.49). Catalysed by glucose-6-phosphate 1-dehydrogenase: HGI30_06500. Alternatively: beta-D-Glucose 6-phosphate + NAD+ <=> D-Glucono-1,5-lactone 6-phosphate + NADH + H+ (R10907, EC 1.1.1.363). Catalysed by glucose-6-phosphate 1-dehydrogenase: HGI30_06500.
Step 2: D-Glucono-1,5-lactone 6-phosphate => 6-Phospho-D-gluconate. D-Glucono-1,5-lactone 6-phosphate + H2O <=> 6-Phospho-D-gluconate (R02035, EC 3.1.1.31). Catalysed by 6-phosphogluconolactonase: HGI30_05105, HGI30_11685.
Step 3: 6-Phospho-D-gluconate => D-Ribulose 5-phosphate. 6-Phospho-D-gluconate + NADP+ <=> D-Ribulose 5-phosphate + CO2 + NADPH + H+ (R01528, EC 1.1.1.44). Catalysed by 6-phosphogluconate dehydrogenase: gndA (HGI30_13180). Alternatively: 6-Phospho-D-gluconate + NAD+ <=> D-Ribulose 5-phosphate + CO2 + NADH + H+ (R10221, EC 1.1.1.343). Catalysed by 6-phosphogluconate dehydrogenase: gndA.
Step 4: D-Ribulose 5-phosphate <=> D-Xylulose 5-phosphate (R01529, EC 5.1.3.1). Catalysed by ribulose-phosphate 3-epimerase: HGI30_12905.
Step 5: From the product of step 3: D-Ribulose 5-phosphate <=> D-Ribose 5-phosphate. D-Ribose 5-phosphate <=> D-Ribulose 5-phosphate (R01056, EC 5.3.1.6). Catalysed by ribose 5-phosphate isomerase A: rpiA (HGI30_21750).
Step 6: D-Ribose 5-phosphate + D-Xylulose 5-phosphate <=> Sedoheptulose 7-phosphate + D-Glyceraldehyde 3-phosphate. Sedoheptulose 7-phosphate + D-Glyceraldehyde 3-phosphate <=> D-Ribose 5-phosphate + D-Xylulose 5-phosphate (R01641, EC 2.2.1.1). Catalysed by transketolase: tkt (HGI30_06740).
Step 7: Sedoheptulose 7-phosphate + D-Glyceraldehyde 3-phosphate <=> D-Erythrose 4-phosphate + D-Fructose 6-phosphate (R08575, EC 2.2.1.2). Catalysed by transaldolase: fsa (HGI30_06660).
Step 8: D-Erythrose 4-phosphate + D-Xylulose 5-phosphate <=> D-Fructose 6-phosphate + D-Glyceraldehyde 3-phosphate. D-Fructose 6-phosphate + D-Glyceraldehyde 3-phosphate <=> D-Erythrose 4-phosphate + D-Xylulose 5-phosphate (R01067, EC 2.2.1.1). Catalysed by transketolase: tkt.
Step 9: D-Fructose 6-phosphate <=> alpha-D-Glucose 6-phosphate. alpha-D-Glucose 6-phosphate <=> D-Fructose 6-phosphate (R13199, EC 5.3.1.9). Catalysed by glucose-6-phosphate isomerase: HGI30_06770.
Step 10: alpha-D-Glucose 6-phosphate <=> beta-D-Glucose 6-phosphate (R02739, EC 5.3.1.9). Catalysed by glucose-6-phosphate isomerase: HGI30_06770.

## Reaction sequence 2 (genes listed for only part of it)
Step 1: D-Ribulose 5-phosphate + Formaldehyde <=> D-arabino-Hex-3-ulose 6-phosphate. Reaction R05338. No gene is listed for this step.
Step 2: D-arabino-Hex-3-ulose 6-phosphate <=> D-Fructose 6-phosphate. Reaction R05339. No gene is listed for this step.
Step 3: D-Fructose 6-phosphate => D-Fructose 1,6-bisphosphate. ATP + D-Fructose 6-phosphate <=> ADP + D-Fructose 1,6-bisphosphate (R00756, EC 2.7.1.11). Catalysed by 6-phosphofructokinase 1: pfkA (HGI30_08475).
Step 4: D-Fructose 1,6-bisphosphate <=> D-Glyceraldehyde 3-phosphate. D-Fructose 1,6-bisphosphate <=> Glycerone phosphate + D-Glyceraldehyde 3-phosphate (R01068, EC 4.1.2.13). Catalysed by fructose-bisphosphate aldolase, class I: HGI30_11285; fructose-bisphosphate aldolase, class II: HGI30_22780.

## Further reactions
- 2-Dehydro-3-deoxy-6-phospho-D-gluconate <=> D-Glyceraldehyde 3-phosphate + Pyruvate (R05605, EC 4.1.2.14). Catalysed by 2-dehydro-3-deoxyphosphogluconate aldolase / (4S)-4-hydroxy-2-oxoglutarate aldolase: HGI30_05315, HGI30_20540.
- D-Ribose 5-phosphate <=> 5-Phospho-alpha-D-ribose 1-diphosphate. ATP + D-Ribose 5-phosphate <=> AMP + 5-Phospho-alpha-D-ribose 1-diphosphate (R01049, EC 2.7.6.1). Catalysed by ribose-phosphate pyrophosphokinase: HGI30_01410, HGI30_03535.
- 2-Dehydro-3-deoxy-D-gluconate => 2-Dehydro-3-deoxy-6-phospho-D-gluconate. ATP + 2-Dehydro-3-deoxy-D-gluconate <=> ADP + 2-Dehydro-3-deoxy-6-phospho-D-gluconate (R01541, EC 2.7.1.45). Catalysed by 2-dehydro-3-deoxygluconokinase: HGI30_16365.
- D-Fructose 1,6-bisphosphate => D-Fructose 6-phosphate. D-Fructose 1,6-bisphosphate + H2O <=> D-Fructose 6-phosphate + Orthophosphate (R00762, EC 3.1.3.11). Catalysed by fructose-1,6-bisphosphatase II: glpX (HGI30_20730).
- alpha-D-Glucose 6-phosphate <=> beta-D-Fructose 6-phosphate (R02740, EC 5.3.1.9). Catalysed by glucose-6-phosphate isomerase: HGI30_06770.
- D-Gluconic acid => 6-Phospho-D-gluconate. ATP + D-Gluconic acid <=> ADP + 6-Phospho-D-gluconate (R01737, EC 2.7.1.12). Catalysed by gluconokinase: HGI30_13185.
- D-Ribose <=> D-Ribose 5-phosphate. ATP + D-Ribose <=> ADP + D-Ribose 5-phosphate (R01051, EC 2.7.1.15). Catalysed by ribokinase: rbsK (HGI30_04405), rbsK (HGI30_14065).
- alpha-D-Ribose 1-phosphate <=> D-Ribose 5-phosphate (R01057, EC 5.4.2.2, 5.4.2.7). Catalysed by phosphoglucomutase: HGI30_21250; phosphopentomutase: deoB (HGI30_11650).
- 2-Deoxy-D-ribose 1-phosphate <=> 2-Deoxy-D-ribose 5-phosphate (R02749, EC 5.4.2.7). Catalysed by phosphopentomutase: deoB.
- 2-Deoxy-D-ribose 5-phosphate <=> D-Glyceraldehyde 3-phosphate. 2-Deoxy-D-ribose 5-phosphate <=> D-Glyceraldehyde 3-phosphate + Acetaldehyde (R01066, EC 4.1.2.4). Catalysed by deoxyribose-phosphate aldolase: deoC (HGI30_11655).
- Deoxyribose <=> 2-Deoxy-D-ribose 5-phosphate. 2-Deoxy-D-ribose 5-phosphate + ADP <=> Deoxyribose + ATP (R02750, EC 2.7.1.15). Catalysed by ribokinase: rbsK.

This pathway is Pentose phosphate pathway - Paenibacillus albicereus.
KEGG pathway palr00030
Class: Metabolism > Carbohydrate metabolism

## Modules complete in this genome
- Pentose phosphate pathway (Pentose phosphate cycle) (M00004)
- PRPP biosynthesis, ribose-5P => PRPP (M00005)
- Pentose phosphate pathway, oxidative phase, glucose-6P => ribulose-5P (M00006)
- Pentose phosphate pathway, non-oxidative phase, fructose-6P => ribose-5P (M00007)
